Organism: Trifolium pratense
Source: MapMan bin assignment (PLAZA 5.0)

Genes assigned to this bin (1):
- TPR.G3364

MapMan bin: Protein modification > glycosylation > N-linked glycosylation > DPMS dolichol-phosphate-mannose synthase complex > membrane-anchor component DPMS2
Identifier: 18.1.1.2.2
Parent bin: Protein modification > glycosylation > N-linked glycosylation > DPMS dolichol-phosphate-mannose synthase complex
